One subsystem of EMBL GEMs Hydrogenophaga palleronii NBRC 102513, a genome-scale metabolic model of Hydrogenophaga palleronii NBRC 102513: 18 reactions and 20 genes.
The model file names no subsystems; reactions are grouped by the subsystem or pathway that their identifiers have in BiGG, VMH, KEGG or MetaCyc, so a group may be only a fragment of its pathway.

1. Enolase, EC 4.2.1.11
   D-Glycerate 2-phosphate <-> H2O + Phosphoenolpyruvate  (cytosol)
   Genes: WP_066270572.1

2. Pyruvate kinase, EC 2.7.1.40
   ADP + H+ + Phosphoenolpyruvate -> ATP + Pyruvate  (cytosol)
   Genes: WP_066269450.1 or WP_066272619.1

3. L-lactate dehydrogenase, EC 1.1.1.27
   L-Lactate + NAD+ <-> H+ + NADH + Pyruvate  (cytosol)

4. Pyruvate dehydrogenase, EC 2.3.1.12
   CoA + NAD+ + Pyruvate -> Acetyl-CoA + CO2 + NADH  (cytosol)
   Genes: (WP_066265059.1 and WP_066271457.1 and WP_066271459.1) or (WP_066271457.1 and WP_066271459.1 and WP_066271461.1)

5. Phosphoenolpyruvate synthase, EC 2.7.9.2
   ATP + H2O + Pyruvate -> AMP + 2 H+ + Phosphoenolpyruvate + Phosphate  (cytosol)
   Genes: WP_066270061.1

6. Fructose-bisphosphate aldolase, EC 4.1.2.13
   D-Fructose 1,6-bisphosphate <-> Dihydroxyacetone phosphate + Glyceraldehyde 3-phosphate  (cytosol)
   Genes: WP_066272623.1

7. Triose-phosphate isomerase, EC 5.3.1.1
   Dihydroxyacetone phosphate <-> Glyceraldehyde 3-phosphate  (cytosol)
   Genes: WP_066270393.1

8. Glyceraldehyde-3-phosphate dehydrogenase, EC 1.2.1.59
   Glyceraldehyde 3-phosphate + NAD+ + Phosphate <-> 3-Phospho-D-glyceroyl phosphate + H+ + NADH  (cytosol)
   Genes: WP_066273741.1

9. Phosphoglycerate kinase, EC 2.7.2.3
   3-Phospho-D-glycerate + ATP <-> 3-Phospho-D-glyceroyl phosphate + ADP  (cytosol)
   Genes: WP_066273733.1

10. Fructose-bisphosphatase, EC 3.1.3.11
   D-Fructose 1,6-bisphosphate + H2O -> D-Fructose 6-phosphate + Phosphate  (cytosol)
   Genes: WP_066273304.1

11. Glucose-6-phosphate isomerase, EC 5.3.1.9
   D-Glucose 6-phosphate <-> D-Fructose 6-phosphate  (cytosol)
   Genes: WP_066270636.1

12. Glycine-cleavage complex, EC 1.8.1.4
   NAD+ + Dihydrolipolprotein -> H+ + NADH + Lipoylprotein  (cytosol)

13. Hexokinase (D-glucose:ATP), EC 2.7.1.2
   ATP + D-Glucose -> ADP + D-Glucose 6-phosphate + H+  (cytosol)
   Genes: WP_066268871.1 or WP_084360756.1

14. PEPCK re, EC 4.1.1.32
   GTP + Oxaloacetate -> CO2 + GDP + Phosphoenolpyruvate  (cytosol)
   Genes: WP_066271628.1

15. Phosphoglycerate mutase, EC 5.4.2.12
   D-Glycerate 2-phosphate <-> 3-Phospho-D-glycerate  (cytosol)
   Genes: WP_066270338.1 or WP_066273032.1

16. Glycogen phosphorylase
   Glycogen + Phosphate -> D-Glucose 1-phosphate  (cytosol)

17. Glucose-1-phosphate adenylyltransferase, EC 2.7.7.27
   ATP + D-Glucose 1-phosphate + H+ -> ADPglucose + Diphosphate  (cytosol)
   Genes: WP_066269632.1

18. Glycogen synthase (ADPGlc), EC 2.4.1.21
   ADPglucose -> ADP + Glycogen + H+  (cytosol)

Genes: WP_066270572.1, WP_066272623.1, WP_066273304.1, WP_066273741.1, WP_066269632.1, WP_066268871.1, WP_084360756.1, WP_066265059.1, WP_066271457.1, WP_066271459.1, WP_066271461.1, WP_066271628.1, WP_066270636.1, WP_066273733.1, WP_066270338.1, WP_066273032.1, WP_066270061.1, WP_066269450.1, WP_066272619.1, WP_066270393.1

Subsystem: Glycolysis / Gluconeogenesis